Drug metabolism in Fusobacterium periodonticum ATCC 33693
Subsystem of AGORA2 Fusobacterium periodonticum ATCC 33693, a genome-scale metabolic model of Fusobacterium periodonticum ATCC 33693, version 2.01. It holds 3 reactions and 2 genes.

1. Chloramphenicol Microbiota nitroreduction
   Chloramphenicol + H+ + NADPH ⇌ H2O + NADP+ + Nitrosochloramphenicol  (cytosol)
   Genes: 546275.3.1278.peg or 546275.3.781.peg

2. Clonazepam Microbiota nitroreduction
   Clonazepam + 3 H+ + 3 NADPH ⇌ 7-Aminoclonazepam + 2 H2O + 3 NADP+  (cytosol)
   Genes: 546275.3.1278.peg or 546275.3.781.peg

3. Nitrazepam Microbiota nitroreduction
   3 H+ + 3 NADPH + Nitrazepam, Benzalin, Neozepam ⇌ 7-Amino Nitrozepam + 2 H2O + 3 NADP+  (cytosol)
   Genes: 546275.3.1278.peg or 546275.3.781.peg